glycerol degradation I

Organism: Quercus lobata
Source: ValleyoakCyc enzyme list, placed on PMN pathways by enzyme name (computationally predicted pathway/genome database)

Identifier: PWY-4261
Pathway class: Glycerol Degradation
Linked pathways: glycerone phosphate -> gluconeogenesis I -> Glycolysis
Evidence in the reference record: experimental

Summary (from the reference record of this pathway):
In higher plants, the primary seed storage reserve is triacylglycerol. During seed germination, triacylglycerol is broken down to fatty acids and glycerol. Fatty acids are converted to sucrose via glyoxylate cycle to support seedling growth. Radio tracer experiments have also demonstrated that glycerol can be converted to sucrose as well. The contribution of carbon stored as glycerol is relatively small, being estimated of 5% of the total carbon. Two possible routes of glycerol catabolism have been proposed. In the first pathway, glycerol is phosphorylated to glycerol-3-phosphate by glycerol kinase, and then converted to dihydroxyacetone phosphate by glycerol-3-phosphate dehydrogenase. In the second pathway, glycerol is coverted to dihydroxyacetone by NAD-dependent glycerol dehydrogenase, and then phosphorylated to dihydroxyacetone phosphate by dihydroxyacetone kinase. The assertion of the first pathway, not the second pathway, in plants is supported by the following evidence: glycerol kinase and glycerol-3-phosphate dehydrogenase activities are detected in germinating seeds, whereas NAD-dependent glycerol dehydrogenase activity is not; the highest expression of the glycerol kinase and the FAD-dependent glycerol-3-phosphate dehydrogenase genes are detected during seed germination; the glycerol kinase mutant, gli1, of Arabidopsis is disrupted in glycerol catabolism and accumulates glycerol. It is worth noting that, in addition to the mitochondrial FAD-dependent glycerol-3-phosphate dehydrogenase, plants also have cytosolic and plastidial NAD-dependent glycerol-3-phosphate dehydrogenase that can convert glycerol-3-phosphate to dihydroxyacetone phosphate. But the NAD-dependent glycerol-3-phosphate dehydrogenase is unlikely to be involved in glycerol degradation since the equilibrium constant favors the synthesis of glycerol-3-phosphate. The product of glycerol degradation, dihydroxyacetone phosphate, can be converted to sugars via gluconeogenesis.

Reaction steps:
1. glycerol [out] => glycerol [in] (TRANS-RXN-131; location: inner membrane (sensu Gram-negative Bacteria))
   no enzyme is linked to this step in the database
2. glycerol + ATP => H+ + sn-glycerol 3-phosphate + ADP (EC 2.7.1.30; GLYCEROL-KIN-RXN)
   enzyme: glycerol kinase, encoded by QL05P032185, QL05P032218
3. an electron-transfer quinone + sn-glycerol 3-phosphate [in] => an electron-transfer quinol + glycerone phosphate [in] (EC 1.1.5.3; RXN-15745; location: inner membrane (sensu Gram-negative Bacteria))
   no enzyme is linked to this step in the database

Genes (2): QL05P032185, QL05P032218
